# Carbohydrate metabolism > nucleotide sugar biosynthesis > UDP-N-acetylglucosamine biosynthesis > de novo biosynthesis > glucosamine 6-phosphate N-acetyltransferase

Organism: Capsicum annuum
Source: MapMan bin assignment (PLAZA 5.0)

Genes assigned to this bin (1):
- CAN.G397.49

Identifier: 3.13.9.1.2
Parent bin: Carbohydrate metabolism > nucleotide sugar biosynthesis > UDP-N-acetylglucosamine biosynthesis > de novo biosynthesis
